Pathway: Tryptophan metabolism - Actinomyces howellii
KEGG pathway ahw00380
Organism: Actinomyces howellii (Prokaryotes > Bacteria > Actinomycetota > Actinomyces)
Genes are placed on KEGG's reference pathway by orthology. The organism may not use every step.
Class: Metabolism > Amino acid metabolism

## Reactions
- 3-Hydroxyanthranilate => Cinnavalininate. 2 3-Hydroxyanthranilate + 4 Oxygen <=> Cinnavalininate + 2 Superoxide + 2 Hydrogen peroxide + 2 H+ (R02670, EC 1.11.1.6). Catalysed by catalase: katA (NCTC11636_00205).
- 2-Oxoadipate => Glutaryl-CoA. 2-Oxoadipate + CoA + NAD+ <=> Glutaryl-CoA + CO2 + NADH + H+ (R01933, EC 1.2.1.-). Catalysed by dihydrolipoyl dehydrogenase: pdhD (NCTC11636_00241).
